One subsystem of AGORA2 Lactobacillus gastricus PS3, a genome-scale metabolic model of Lactobacillus gastricus PS3, version 2.01: 6 reactions and 8 genes.
Reactions are grouped by the subsystem they have in other AGORA2 strains.

1. S-adenosylmethione:2-demthylmenaquinole methyltransferase (menaquinone 8), EC 2.1.1.163
   2-Demethylmenaquinol 8 + S-Adenosyl-L-methionine → S-Adenosyl-L-homocysteine + H+ + Menaquinol 8  (cytoplasm)
   Genes: 1144300.3.peg.1167 and 1144300.3.peg.1168

2. S-adenosylmethione:2-demthylmenaquinone methyltransferase (menaquinone 8)
   2-Demethylmenaquinone 8 + S-Adenosyl-L-methionine ⇌ S-Adenosyl-L-homocysteine + H+ + Menaquinone 8  (cytoplasm)
   Genes: 1144300.3.1167.peg or 1144300.3.1168.peg

3. 2-heptaprenyl-1,4-naphthoquinone methyltransferase (EC 2.1.1.163), EC 2.1.1.-
   S-Adenosyl-L-methionine + Demethylphylloquinone ⇌ S-Adenosyl-L-homocysteine + H+ + phylloquinone  (cytoplasm)
   Genes: g.24613.CDS.1131 or g.24613.CDS.1610

4. 2-Octaprenyl-6-methoxy-benzoquinol methylase, EC 2.1.1.201
   2-Octaprenyl-6-methoxy-1,4-benzoquinol + S-Adenosyl-L-methionine → 2-Octaprenyl-3-methyl-6-methoxy- 1,4-benzoquinol + S-Adenosyl-L-homocysteine + H+  (cytoplasm)
   Genes: 1144300.3.peg.1167 and 1144300.3.peg.1168

5. Octaprenyl-hydroxybenzoate decarboxylase, EC 4.1.1.-
   3-Octaprenyl-4-hydroxybenzoate + H+ → 2-Octaprenylphenol + CO2  (cytoplasm)
   Genes: 1144300.3.1088_6.peg

6. 2-Octaprenylphenol hydroxylase
   2-Octaprenylphenol + 0.5 O2 → 2-Octaprenyl-6-hydroxyphenol  (cytoplasm)
   Genes: 1144300.3.peg.717

Subsystem: Ubiquinone and other terpenoid-quinone biosynthesis